L-methionine biosynthesis via salvage pathway in Salsuginibacillus halophilus

Class: Amino-acid biosynthesis. Proteins placed by automatic annotation (unreviewed entries).

Sub-pathway: S-methyl-5-thio-alpha-D-ribose 1-phosphate from S-methyl-5'-thioadenosine (hydrolase route)
Step 1 of 2: adenosylhomocysteine nucleosidase (EC 3.2.2.9); methylthioadenosine nucleosidase (EC 3.2.2.16). Genes: mtnN (B0H94_10781, A0A2P8HFS8)
  S-methyl-5'-thioadenosine + H2O = 5-(methylsulfanyl)-D-ribose + adenine [RHEA:13617]
  S-adenosyl-L-homocysteine + H2O = S-(5-deoxy-D-ribos-5-yl)-L-homocysteine + adenine [RHEA:17805]
  5'-deoxyadenosine + H2O = 5-deoxy-D-ribose + adenine [RHEA:29859]
